Organism: Scedosporium apiospermum. Proteins placed by automatic annotation (unreviewed entries).

Other members. Genes: SAPIO_CDS9779 (A0A084FXI8)

Pathway: UMP biosynthesis via salvage pathway (pyrimidine metabolism) in Scedosporium apiospermum.
